Pyrimidine metabolism in Lelliottia amnigena
Subsystem of Lelliottia_amnigena_S47_bc47_testmultiplegenomes (TheMEMOLab/SalmonMicrobialGenomeAtlas_SMGA), a genome-scale metabolic model of Lelliottia amnigena. It holds 75 reactions and 50 genes.
The model file names no subsystems; reactions are grouped by the subsystem or pathway that their identifiers have in BiGG, VMH, KEGG or MetaCyc, so a group may be only a fragment of its pathway.

1. ATP 2 deoxy 5 hydroxymethylcytidine 5 diphosphate phosphotransferase, EC 2.7.4.6
   ATP + 2do5hmc5dp -> ADP + 2do5hmc5tp  (cytosol)
   Genes: Lelliottia_amnigena_S47_bc47__testmultiplegenomes.RAST.CDS.150

2. UDP phosphohydrolase, EC 3.6.1.5, 3.6.1.6
   H2O + UDP -> 2 H+ + Phosphate + UMP  (cytosol)
   Genes: Lelliottia_amnigena_S47_bc47__testmultiplegenomes.RAST.CDS.3733

3. ATP UMP phosphotransferase, EC 2.7.4.14, 2.7.4.22, 2.7.4.4
   ATP + H+ + UMP <-> ADP + UDP  (cytosol)
   Genes: Lelliottia_amnigena_S47_bc47__testmultiplegenomes.RAST.CDS.3018 or Lelliottia_amnigena_S47_bc47__testmultiplegenomes.RAST.CDS.3017

4. Uridine 5 monophosphate phosphohydrolase, EC 3.1.3.5
   H2O + UMP -> Phosphate + Uridine  (cytosol)
   Genes: (Lelliottia_amnigena_S47_bc47__testmultiplegenomes.RAST.CDS.171 or Lelliottia_amnigena_S47_bc47__testmultiplegenomes.RAST.CDS.5010 or Lelliottia_amnigena_S47_bc47__testmultiplegenomes.RAST.CDS.4077) or (Lelliottia_amnigena_S47_bc47__testmultiplegenomes.RAST.CDS.2764 or Lelliottia_amnigena_S47_bc47__testmultiplegenomes.RAST.CDS.2318 or Lelliottia_amnigena_S47_bc47__testmultiplegenomes.RAST.CDS.2317 or Lelliottia_amnigena_S47_bc47__testmultiplegenomes.RAST.CDS.2319) or Lelliottia_amnigena_S47_bc47__testmultiplegenomes.RAST.CDS.5010

5. ATP uridine 5 phosphotransferase, EC 2.7.1.48
   ATP + Uridine -> H+ + ADP + UMP  (cytosol)
   Genes: Lelliottia_amnigena_S47_bc47__testmultiplegenomes.RAST.CDS.516

6. ITP uridine 5 phosphotransferase, EC 2.7.1.48
   ITP + Uridine <-> H+ + UMP + IDP  (cytosol)
   Genes: Lelliottia_amnigena_S47_bc47__testmultiplegenomes.RAST.CDS.516

7. ITP cytidine 5 phosphotransferase, EC 2.7.1.48
   Cytidine + ITP <-> H+ + CMP + IDP  (cytosol)
   Genes: Lelliottia_amnigena_S47_bc47__testmultiplegenomes.RAST.CDS.516

8. dATP uridine 5 phosphotransferase, EC 2.7.1.48
   Uridine + DATP <-> H+ + UMP + DADP  (cytosol)
   Genes: Lelliottia_amnigena_S47_bc47__testmultiplegenomes.RAST.CDS.516

9. dATP cytidine 5 phosphotransferase, EC 2.7.1.48
   Cytidine + DATP <-> H+ + CMP + DADP  (cytosol)
   Genes: Lelliottia_amnigena_S47_bc47__testmultiplegenomes.RAST.CDS.516

10. dGTP uridine 5 phosphotransferase, EC 2.7.1.48
   Uridine + DGTP <-> H+ + UMP + DGDP  (cytosol)
   Genes: Lelliottia_amnigena_S47_bc47__testmultiplegenomes.RAST.CDS.516

11. dGTP cytidine 5 phosphotransferase, EC 2.7.1.48
   Cytidine + DGTP <-> H+ + CMP + DGDP  (cytosol)
   Genes: Lelliottia_amnigena_S47_bc47__testmultiplegenomes.RAST.CDS.516

12. dCTP uridine 5 phosphotransferase, EC 2.7.1.48
   Uridine + DCTP <-> H+ + UMP + DCDP  (cytosol)
   Genes: Lelliottia_amnigena_S47_bc47__testmultiplegenomes.RAST.CDS.516

13. ATP dCMP phosphotransferase, EC 2.7.4.14, 2.7.4.25
   ATP + H+ + DCMP <-> ADP + DCDP  (cytosol)
   Genes: Lelliottia_amnigena_S47_bc47__testmultiplegenomes.RAST.CDS.2286

14. ATP dCDP phosphotransferase, EC 2.7.4.6
   ATP + DCDP <-> ADP + DCTP  (cytosol)
   Genes: Lelliottia_amnigena_S47_bc47__testmultiplegenomes.RAST.CDS.150

15. dCTP aminohydrolase, EC 3.5.4.13
   H2O + H+ + DCTP -> Ammonium + DUTP  (cytosol)
   Genes: Lelliottia_amnigena_S47_bc47__testmultiplegenomes.RAST.CDS.517

16. dUTP nucleotidohydrolase, EC 3.6.1.19, 3.6.1.23
   H2O + DUTP -> 2 H+ + Diphosphate + DUMP  (cytosol)
   Genes: Lelliottia_amnigena_S47_bc47__testmultiplegenomes.RAST.CDS.3760

17. ATP dUMP phosphotransferase, EC 2.7.4.4, 2.7.4.9
   ATP + H+ + DUMP <-> ADP + DUDP  (cytosol)
   Genes: Lelliottia_amnigena_S47_bc47__testmultiplegenomes.RAST.CDS.2067

18. ATP dUDP phosphotransferase, EC 2.7.4.6
   ATP + DUDP <-> ADP + DUTP  (cytosol)
   Genes: Lelliottia_amnigena_S47_bc47__testmultiplegenomes.RAST.CDS.150

19. dUTP uridine 5 phosphotransferase, EC 2.7.1.48
   Uridine + DUTP <-> H+ + UMP + DUDP  (cytosol)
   Genes: Lelliottia_amnigena_S47_bc47__testmultiplegenomes.RAST.CDS.516

20. dUTP cytidine 5 phosphotransferase, EC 2.7.1.48
   Cytidine + DUTP <-> H+ + CMP + DUDP  (cytosol)
   Genes: Lelliottia_amnigena_S47_bc47__testmultiplegenomes.RAST.CDS.516

21. 5 10 Methylenetetrahydrofolate dUMP C methyltransferase, EC 2.1.1.45
   5,10-Methylenetetrahydrofolate + DUMP -> 7,8-Dihydrofolate + DTMP  (cytosol)
   Genes: Lelliottia_amnigena_S47_bc47__testmultiplegenomes.RAST.CDS.4940

22. Thymidylate 5 phosphohydrolase, EC 3.1.3.35, 3.1.3.5
   H2O + DTMP -> Phosphate + Thymidine  (cytosol)
   Genes: (Lelliottia_amnigena_S47_bc47__testmultiplegenomes.RAST.CDS.4077 or Lelliottia_amnigena_S47_bc47__testmultiplegenomes.RAST.CDS.5010 or Lelliottia_amnigena_S47_bc47__testmultiplegenomes.RAST.CDS.171) or (Lelliottia_amnigena_S47_bc47__testmultiplegenomes.RAST.CDS.2317 or Lelliottia_amnigena_S47_bc47__testmultiplegenomes.RAST.CDS.2319 or Lelliottia_amnigena_S47_bc47__testmultiplegenomes.RAST.CDS.2764 or Lelliottia_amnigena_S47_bc47__testmultiplegenomes.RAST.CDS.2318) or Lelliottia_amnigena_S47_bc47__testmultiplegenomes.RAST.CDS.5010

23. ATP thymidine 5 phosphotransferase, EC 2.7.1.21
   ATP + Thymidine -> H+ + ADP + DTMP  (cytosol)
   Genes: Lelliottia_amnigena_S47_bc47__testmultiplegenomes.RAST.CDS.999

24. ATP dTMP phosphotransferase, EC 2.7.4.12, 2.7.4.13, 2.7.4.9
   ATP + H+ + DTMP <-> ADP + DTDP  (cytosol)
   Genes: Lelliottia_amnigena_S47_bc47__testmultiplegenomes.RAST.CDS.2067

25. ATP dTDP phosphotransferase, EC 2.7.4.6
   ATP + DTDP <-> ADP + DTTP  (cytosol)
   Genes: Lelliottia_amnigena_S47_bc47__testmultiplegenomes.RAST.CDS.150

26. dTTP cytidine 5 phosphotransferase, EC 2.7.1.48
   Cytidine + DTTP -> H+ + CMP + DTDP  (cytosol)
   Genes: Lelliottia_amnigena_S47_bc47__testmultiplegenomes.RAST.CDS.516

27. dTTP uridine 5 phosphotransferase, EC 2.7.1.48
   Uridine + DTTP -> H+ + UMP + DTDP  (cytosol)
   Genes: Lelliottia_amnigena_S47_bc47__testmultiplegenomes.RAST.CDS.516

28. thymidine phosphate deoxy alpha D ribosyltransferase, EC 2.4.2.2, 2.4.2.4
   Phosphate + Thymidine <-> Thymine + 2-Deoxy-D-ribose 1-phosphate  (cytosol)
   Genes: Lelliottia_amnigena_S47_bc47__testmultiplegenomes.RAST.CDS.3222

29. deoxyuridine orthophosphate 2 deoxy D ribosyltransferase, EC 2.4.2.1, 2.4.2.23, 2.4.2.3
   Phosphate + Deoxyuridine <-> Uracil + 2-Deoxy-D-ribose 1-phosphate  (cytosol)
   Genes: Lelliottia_amnigena_S47_bc47__testmultiplegenomes.RAST.CDS.3219

30. UMP diphosphate phospho alpha D ribosyltransferase, EC 2.4.2.9
   5-Phospho-alpha-D-ribose 1-diphosphate + Uracil -> H+ + Diphosphate + UMP  (cytosol)
   Genes: Lelliottia_amnigena_S47_bc47__testmultiplegenomes.RAST.CDS.177

31. Uridine ribohydrolase, EC 3.2.2.3, 3.2.2.8
   H2O + Uridine <-> Uracil + D-Ribose  (cytosol)
   Genes: Lelliottia_amnigena_S47_bc47__testmultiplegenomes.RAST.CDS.2545 or Lelliottia_amnigena_S47_bc47__testmultiplegenomes.RAST.CDS.2546

32. Cytidine ribohydrolase, EC 3.2.2.3, 3.2.2.8
   H2O + Cytidine <-> Cytosine + D-Ribose  (cytosol)
   Genes: Lelliottia_amnigena_S47_bc47__testmultiplegenomes.RAST.CDS.2545 or Lelliottia_amnigena_S47_bc47__testmultiplegenomes.RAST.CDS.2546

33. Cytidine 5 monophosphate phosphoribohydrolase, EC 3.2.2.10
   H2O + CMP <-> Alpha-D-Ribose 5-phosphate + Cytosine  (cytosol)
   Genes: Lelliottia_amnigena_S47_bc47__testmultiplegenomes.RAST.CDS.4969

34. Cytosine aminohydrolase, EC 3.5.4.1
   H2O + H+ + Cytosine -> Ammonium + Uracil  (cytosol)
   Genes: Lelliottia_amnigena_S47_bc47__testmultiplegenomes.RAST.CDS.4336

35. Uridine phosphate alpha D ribosyltransferase, EC 2.4.2.2, 2.4.2.3
   Phosphate + Uridine <-> Uracil + Alpha-D-Ribose 1-phosphate  (cytosol)
   Genes: Lelliottia_amnigena_S47_bc47__testmultiplegenomes.RAST.CDS.4128

36. uracil FMNH2 oxygen oxidoreductase uracil hydroxylating ring opening, EC 1.14.99.46
   O2 + Uracil + Reduced FMN -> FMN + (2Z)-3-(carbamoylamino)prop-2-eneperoxoic acid  (cytosol)
   Genes: Lelliottia_amnigena_S47_bc47__testmultiplegenomes.RAST.CDS.2163

37. Z 3 ureidoacrylate peracid amidohydrolase, EC 3.5.1.-, 3.5.1.110
   H2O + (2Z)-3-(carbamoylamino)prop-2-eneperoxoic acid <-> H+ + cbmt + (2Z)-3-aminoprop-2-eneperoxoic acid  (cytosol)
   Genes: Lelliottia_amnigena_S47_bc47__testmultiplegenomes.RAST.CDS.2164

38. Ureidoacrylate amidohydrolase, EC 3.5.1.110
   H2O + (2Z)-3-(carbamoylamino)prop-2-enoate <-> H+ + cbmt + (2Z)-3-aminoprop-2-enoate  (cytosol)
   Genes: Lelliottia_amnigena_S47_bc47__testmultiplegenomes.RAST.CDS.2164

39. R09983, EC 3.5.1.-
   H2O + H+ + (2Z)-3-aminoprop-2-enoate -> Ammonium + Malonate semialdehyde  (cytosol)
   Genes: Lelliottia_amnigena_S47_bc47__testmultiplegenomes.RAST.CDS.2167 or Lelliottia_amnigena_S47_bc47__testmultiplegenomes.RAST.CDS.2166

40. 3 hydroxypropionate NADP plus oxidoreductase, EC 1.1.1.-, 1.1.1.298
   NADP+ + 3-Hydroxypropanoate <-> H+ + NADPH + Malonate semialdehyde  (cytosol)
   Genes: Lelliottia_amnigena_S47_bc47__testmultiplegenomes.RAST.CDS.2168 or Lelliottia_amnigena_S47_bc47__testmultiplegenomes.RAST.CDS.1573

41. 2 Deoxyuridine 5 monophosphate phosphohydrolase, EC 3.1.3.5
   H2O + DUMP -> Phosphate + Deoxyuridine  (cytosol)
   Genes: Lelliottia_amnigena_S47_bc47__testmultiplegenomes.RAST.CDS.5010 or Lelliottia_amnigena_S47_bc47__testmultiplegenomes.RAST.CDS.5010 or (Lelliottia_amnigena_S47_bc47__testmultiplegenomes.RAST.CDS.2318 or Lelliottia_amnigena_S47_bc47__testmultiplegenomes.RAST.CDS.2764 or Lelliottia_amnigena_S47_bc47__testmultiplegenomes.RAST.CDS.2319 or Lelliottia_amnigena_S47_bc47__testmultiplegenomes.RAST.CDS.2317) or (Lelliottia_amnigena_S47_bc47__testmultiplegenomes.RAST.CDS.5010 or Lelliottia_amnigena_S47_bc47__testmultiplegenomes.RAST.CDS.171 or Lelliottia_amnigena_S47_bc47__testmultiplegenomes.RAST.CDS.4077)

42. ATP deoxyuridine 5 phosphotransferase, EC 2.7.1.21
   ATP + Deoxyuridine -> H+ + ADP + DUMP  (cytosol)
   Genes: Lelliottia_amnigena_S47_bc47__testmultiplegenomes.RAST.CDS.999

43. dCTP cytidine 5 phosphotransferase, EC 2.7.1.48
   Cytidine + DCTP <-> H+ + CMP + DCDP  (cytosol)
   Genes: Lelliottia_amnigena_S47_bc47__testmultiplegenomes.RAST.CDS.516

44. UTP uridine 5 phosphotransferase, EC 2.7.1.48
   UTP + Uridine -> H+ + UDP + UMP  (cytosol)
   Genes: Lelliottia_amnigena_S47_bc47__testmultiplegenomes.RAST.CDS.516

45. GTP uridine 5 phosphotransferase, EC 2.7.1.48
   GTP + Uridine -> H+ + UMP + GDP  (cytosol)
   Genes: Lelliottia_amnigena_S47_bc47__testmultiplegenomes.RAST.CDS.516

46. ATP UDP phosphotransferase, EC 2.7.4.6
   ATP + UDP <-> ADP + UTP  (cytosol)
   Genes: Lelliottia_amnigena_S47_bc47__testmultiplegenomes.RAST.CDS.150

47. UTP cytidine 5 phosphotransferase, EC 2.7.1.48
   UTP + Cytidine -> H+ + UDP + CMP  (cytosol)
   Genes: Lelliottia_amnigena_S47_bc47__testmultiplegenomes.RAST.CDS.516

48. UTP ammonia ligase ADP forming, EC 6.3.4.2
   ATP + Ammonium + UTP -> 2 H+ + ADP + Phosphate + CTP  (cytosol)
   Genes: Lelliottia_amnigena_S47_bc47__testmultiplegenomes.RAST.CDS.4986

49. CTP diphosphohydrolase diphosphate forming, EC 3.6.1.-, 3.6.1.65, 3.6.1.8
   H2O + CTP -> 2 H+ + Diphosphate + CMP  (cytosol)
   Genes: Lelliottia_amnigena_S47_bc47__testmultiplegenomes.RAST.CDS.4985

50. CTP aminohydrolase, EC 3.5.4.13
   H2O + H+ + CTP -> Ammonium + UTP  (cytosol)
   Genes: Lelliottia_amnigena_S47_bc47__testmultiplegenomes.RAST.CDS.517

51. UTP L glutamine amido ligase ADP forming, EC 6.3.4.2
   ATP + H2O + L-Glutamine + UTP -> 2 H+ + ADP + Phosphate + L-Glutamate + CTP  (cytosol)
   Genes: Lelliottia_amnigena_S47_bc47__testmultiplegenomes.RAST.CDS.4986

52. ATP CDP phosphotransferase, EC 2.7.4.6
   ATP + CDP <-> ADP + CTP  (cytosol)
   Genes: Lelliottia_amnigena_S47_bc47__testmultiplegenomes.RAST.CDS.150

53. 2 Deoxyuridine 5 triphosphate oxydized thioredoxin 2 oxidoreductase, EC 1.17.4.2
   CTP + Reduced thioredoxin -> H2O + DCTP + Oxidized thioredoxin  (cytosol)
   Genes: Lelliottia_amnigena_S47_bc47__testmultiplegenomes.RAST.CDS.3363

54. NADPH oxidized thioredoxin oxidoreductase, EC 1.6.4.5, 1.8.1.9
   H+ + NADPH + Oxidized thioredoxin <-> NADP+ + Reduced thioredoxin  (cytosol)
   Genes: Lelliottia_amnigena_S47_bc47__testmultiplegenomes.RAST.CDS.2308

55. 2 Deoxyuridine 5 triphosphate oxydized thioredoxin 2 oxidoreductase, EC 1.17.4.2
   UTP + Reduced thioredoxin -> H2O + DUTP + Oxidized thioredoxin  (cytosol)
   Genes: Lelliottia_amnigena_S47_bc47__testmultiplegenomes.RAST.CDS.3363

56. 2 Deoxyuridine 5 diphosphate oxidized thioredoxin 2 oxidoreductase, EC 1.17.4.1
   UDP + Reduced thioredoxin -> H2O + DUDP + Oxidized thioredoxin  (cytosol)
   Genes: (Lelliottia_amnigena_S47_bc47__testmultiplegenomes.RAST.CDS.5077 and Lelliottia_amnigena_S47_bc47__testmultiplegenomes.RAST.CDS.5076 and Lelliottia_amnigena_S47_bc47__testmultiplegenomes.RAST.CDS.5078) or Lelliottia_amnigena_S47_bc47__testmultiplegenomes.RAST.CDS.357 or Lelliottia_amnigena_S47_bc47__testmultiplegenomes.RAST.CDS.358

57. 2 Deoxycytidine diphosphate oxidized thioredoxin 2 oxidoreductase, EC 1.17.4.1
   CDP + Reduced thioredoxin -> H2O + DCDP + Oxidized thioredoxin  (cytosol)
   Genes: (Lelliottia_amnigena_S47_bc47__testmultiplegenomes.RAST.CDS.5077 and Lelliottia_amnigena_S47_bc47__testmultiplegenomes.RAST.CDS.5076 and Lelliottia_amnigena_S47_bc47__testmultiplegenomes.RAST.CDS.5078) or Lelliottia_amnigena_S47_bc47__testmultiplegenomes.RAST.CDS.357 or Lelliottia_amnigena_S47_bc47__testmultiplegenomes.RAST.CDS.358

58. Uridine triphosphate pyrophosphohydrolase, EC 3.6.1.19, 3.6.1.8
   H2O + UTP -> 2 H+ + Diphosphate + UMP  (cytosol)
   Genes: Lelliottia_amnigena_S47_bc47__testmultiplegenomes.RAST.CDS.4985

59. UDP glucose glucophosphohydrolase, EC 3.6.1.45, 3.6.1.8, 3.6.1.9
   H2O + UDPglucose -> 2 H+ + UMP + D-Glucose 1-phosphate  (cytosol)
   Genes: Lelliottia_amnigena_S47_bc47__testmultiplegenomes.RAST.CDS.2764

60. Cytidine 5 monophosphate phosphohydrolase, EC 3.1.3.5, 3.1.3.91
   H2O + CMP -> Phosphate + Cytidine  (cytosol)
   Genes: (Lelliottia_amnigena_S47_bc47__testmultiplegenomes.RAST.CDS.171 or Lelliottia_amnigena_S47_bc47__testmultiplegenomes.RAST.CDS.5010 or Lelliottia_amnigena_S47_bc47__testmultiplegenomes.RAST.CDS.4077) or (Lelliottia_amnigena_S47_bc47__testmultiplegenomes.RAST.CDS.2317 or Lelliottia_amnigena_S47_bc47__testmultiplegenomes.RAST.CDS.2319 or Lelliottia_amnigena_S47_bc47__testmultiplegenomes.RAST.CDS.2764 or Lelliottia_amnigena_S47_bc47__testmultiplegenomes.RAST.CDS.2318) or Lelliottia_amnigena_S47_bc47__testmultiplegenomes.RAST.CDS.5010

61. ATP cytidine 5 phosphotransferase, EC 2.7.1.-, 2.7.1.213, 2.7.1.48
   ATP + Cytidine -> H+ + ADP + CMP  (cytosol)
   Genes: Lelliottia_amnigena_S47_bc47__testmultiplegenomes.RAST.CDS.516

62. GTP cytidine 5 phosphotransferase, EC 2.7.1.-, 2.7.1.48
   GTP + Cytidine -> H+ + GDP + CMP  (cytosol)
   Genes: Lelliottia_amnigena_S47_bc47__testmultiplegenomes.RAST.CDS.516

63. Cytidine aminohydrolase, EC 3.5.4.5
   H2O + H+ + Cytidine -> Ammonium + Uridine  (cytosol)
   Genes: Lelliottia_amnigena_S47_bc47__testmultiplegenomes.RAST.CDS.425

64. ATP CMP phosphotransferase, EC 2.7.4.14, 2.7.4.25
   ATP + H+ + CMP <-> ADP + CDP  (cytosol)
   Genes: Lelliottia_amnigena_S47_bc47__testmultiplegenomes.RAST.CDS.2286

65. CDP phosphohydrolase, EC 3.6.1.5, 3.6.1.6
   H2O + CDP -> 2 H+ + Phosphate + CMP  (cytosol)
   Genes: Lelliottia_amnigena_S47_bc47__testmultiplegenomes.RAST.CDS.3733

66. hydrogen carbonate L glutamine amido ligase ADP forming carbamate phosphorylating, EC 6.3.5.5
   2 ATP + H2O + L-Glutamine + Bicarbonate -> 2 H+ + 2 ADP + Phosphate + L-Glutamate + Carbamoyl phosphate  (cytosol)
   Genes: Lelliottia_amnigena_S47_bc47__testmultiplegenomes.RAST.CDS.3163 and Lelliottia_amnigena_S47_bc47__testmultiplegenomes.RAST.CDS.3162

67. carbamoyl phosphate L aspartate carbamoyltransferase, EC 2.1.3.2
   Carbamoyl phosphate + L-Aspartate -> H+ + Phosphate + N-Carbamoyl-L-aspartate  (cytosol)
   Genes: Lelliottia_amnigena_S47_bc47__testmultiplegenomes.RAST.CDS.3348 or Lelliottia_amnigena_S47_bc47__testmultiplegenomes.RAST.CDS.3349

68. S dihydroorotate amidohydrolase, EC 3.5.2.3
   H2O + dhor_S <-> H+ + N-Carbamoyl-L-aspartate  (cytosol)
   Genes: Lelliottia_amnigena_S47_bc47__testmultiplegenomes.RAST.CDS.2113

69. 5 Methylcytosine aminohydrolase, EC 3.5.4.1
   H2O + H+ + 5mtc -> Ammonium + Thymine  (cytosol)
   Genes: Lelliottia_amnigena_S47_bc47__testmultiplegenomes.RAST.CDS.4336

70. 2 Deoxycytidine 5 monophosphate phosphohydrolase, EC 3.1.3.-, 3.1.3.5
   H2O + DCMP -> Phosphate + Deoxycytidine  (cytosol)
   Genes: Lelliottia_amnigena_S47_bc47__testmultiplegenomes.RAST.CDS.5010 or (Lelliottia_amnigena_S47_bc47__testmultiplegenomes.RAST.CDS.2317 or Lelliottia_amnigena_S47_bc47__testmultiplegenomes.RAST.CDS.2319 or Lelliottia_amnigena_S47_bc47__testmultiplegenomes.RAST.CDS.2318 or Lelliottia_amnigena_S47_bc47__testmultiplegenomes.RAST.CDS.2764) or (Lelliottia_amnigena_S47_bc47__testmultiplegenomes.RAST.CDS.5010 or Lelliottia_amnigena_S47_bc47__testmultiplegenomes.RAST.CDS.171 or Lelliottia_amnigena_S47_bc47__testmultiplegenomes.RAST.CDS.4077)

71. Deoxycytidine aminohydrolase, EC 3.5.4.14, 3.5.4.5
   H2O + H+ + Deoxycytidine -> Ammonium + Deoxyuridine  (cytosol)
   Genes: Lelliottia_amnigena_S47_bc47__testmultiplegenomes.RAST.CDS.425

72. Orotidine 5 phosphate diphosphate phospho alpha D ribosyl transferase, EC 2.4.2.10
   5-Phospho-alpha-D-ribose 1-diphosphate + Orotate -> H+ + Diphosphate + Orotidine 5'-phosphate  (cytosol)
   Genes: Lelliottia_amnigena_S47_bc47__testmultiplegenomes.RAST.CDS.3762

73. orotidine 5 phosphate carboxy lyase UMP forming, EC 4.1.1.23
   H+ + Orotidine 5'-phosphate -> CO2 + UMP  (cytosol)
   Genes: Lelliottia_amnigena_S47_bc47__testmultiplegenomes.RAST.CDS.1124

74. 2 3 Cyclic UMP 3 nucleotidohydrolase, EC 3.1.4.16
   H2O + 2',3'-Cyclic UMP -> H+ + 3 UMP  (cytosol)
   Genes: Lelliottia_amnigena_S47_bc47__testmultiplegenomes.RAST.CDS.3409

75. 2 3 Cyclic CMP 3 nucleotidohydrolase, EC 3.1.4.16
   H2O + 2',3'-Cyclic CMP -> H+ + 3 CMP  (cytosol)
   Genes: Lelliottia_amnigena_S47_bc47__testmultiplegenomes.RAST.CDS.3409

Genes: Lelliottia_amnigena_S47_bc47__testmultiplegenomes.RAST.CDS.150, Lelliottia_amnigena_S47_bc47__testmultiplegenomes.RAST.CDS.3733, Lelliottia_amnigena_S47_bc47__testmultiplegenomes.RAST.CDS.3018, Lelliottia_amnigena_S47_bc47__testmultiplegenomes.RAST.CDS.3017, Lelliottia_amnigena_S47_bc47__testmultiplegenomes.RAST.CDS.2764, Lelliottia_amnigena_S47_bc47__testmultiplegenomes.RAST.CDS.4969, Lelliottia_amnigena_S47_bc47__testmultiplegenomes.RAST.CDS.171, Lelliottia_amnigena_S47_bc47__testmultiplegenomes.RAST.CDS.5010, Lelliottia_amnigena_S47_bc47__testmultiplegenomes.RAST.CDS.4077, Lelliottia_amnigena_S47_bc47__testmultiplegenomes.RAST.CDS.2317, Lelliottia_amnigena_S47_bc47__testmultiplegenomes.RAST.CDS.2319, Lelliottia_amnigena_S47_bc47__testmultiplegenomes.RAST.CDS.2318, Lelliottia_amnigena_S47_bc47__testmultiplegenomes.RAST.CDS.2286, Lelliottia_amnigena_S47_bc47__testmultiplegenomes.RAST.CDS.516, Lelliottia_amnigena_S47_bc47__testmultiplegenomes.RAST.CDS.4985, Lelliottia_amnigena_S47_bc47__testmultiplegenomes.RAST.CDS.517, Lelliottia_amnigena_S47_bc47__testmultiplegenomes.RAST.CDS.4986, Lelliottia_amnigena_S47_bc47__testmultiplegenomes.RAST.CDS.3163, Lelliottia_amnigena_S47_bc47__testmultiplegenomes.RAST.CDS.3162, Lelliottia_amnigena_S47_bc47__testmultiplegenomes.RAST.CDS.1124, Lelliottia_amnigena_S47_bc47__testmultiplegenomes.RAST.CDS.177, Lelliottia_amnigena_S47_bc47__testmultiplegenomes.RAST.CDS.4336, Lelliottia_amnigena_S47_bc47__testmultiplegenomes.RAST.CDS.2545, Lelliottia_amnigena_S47_bc47__testmultiplegenomes.RAST.CDS.2546, Lelliottia_amnigena_S47_bc47__testmultiplegenomes.RAST.CDS.3348, Lelliottia_amnigena_S47_bc47__testmultiplegenomes.RAST.CDS.3349, Lelliottia_amnigena_S47_bc47__testmultiplegenomes.RAST.CDS.999, Lelliottia_amnigena_S47_bc47__testmultiplegenomes.RAST.CDS.3222, Lelliottia_amnigena_S47_bc47__testmultiplegenomes.RAST.CDS.3762, Lelliottia_amnigena_S47_bc47__testmultiplegenomes.RAST.CDS.4128, Lelliottia_amnigena_S47_bc47__testmultiplegenomes.RAST.CDS.425, Lelliottia_amnigena_S47_bc47__testmultiplegenomes.RAST.CDS.2113, Lelliottia_amnigena_S47_bc47__testmultiplegenomes.RAST.CDS.2067, Lelliottia_amnigena_S47_bc47__testmultiplegenomes.RAST.CDS.3760, Lelliottia_amnigena_S47_bc47__testmultiplegenomes.RAST.CDS.4940, Lelliottia_amnigena_S47_bc47__testmultiplegenomes.RAST.CDS.3219, Lelliottia_amnigena_S47_bc47__testmultiplegenomes.RAST.CDS.3409, Lelliottia_amnigena_S47_bc47__testmultiplegenomes.RAST.CDS.3363, Lelliottia_amnigena_S47_bc47__testmultiplegenomes.RAST.CDS.2308, Lelliottia_amnigena_S47_bc47__testmultiplegenomes.RAST.CDS.5077, Lelliottia_amnigena_S47_bc47__testmultiplegenomes.RAST.CDS.5076, Lelliottia_amnigena_S47_bc47__testmultiplegenomes.RAST.CDS.5078, Lelliottia_amnigena_S47_bc47__testmultiplegenomes.RAST.CDS.357, Lelliottia_amnigena_S47_bc47__testmultiplegenomes.RAST.CDS.358, Lelliottia_amnigena_S47_bc47__testmultiplegenomes.RAST.CDS.2168, Lelliottia_amnigena_S47_bc47__testmultiplegenomes.RAST.CDS.1573, Lelliottia_amnigena_S47_bc47__testmultiplegenomes.RAST.CDS.2163, Lelliottia_amnigena_S47_bc47__testmultiplegenomes.RAST.CDS.2164, Lelliottia_amnigena_S47_bc47__testmultiplegenomes.RAST.CDS.2167, Lelliottia_amnigena_S47_bc47__testmultiplegenomes.RAST.CDS.2166